Folate biosynthesis in Oceanispirochaeta crateris K2

Genome GCF_008329965.1 (Spirochaetota); 7 of 9 orthologous groups present.

- FolE, GTP cyclohydrolase I (COG0302; EC 3.5.4.16): EXM22_RS07240 (WP_149485871.1, 187 aa)
- NIF3, GTP cyclohydrolase II (COG0327; EC 3.5.4.16): EXM22_RS15045 (WP_149487306.1, 253 aa)
- PhoA, Alkaline phosphatase (COG1785; EC 3.1.3.1): EXM22_RS00515 (WP_149484628.1, 490 aa)
- FolB, Dihydroneopterin aldolase (COG1539; EC 4.1.2.25): EXM22_RS07230 (WP_210411565.1, 126 aa)
- FolK, 7,8-dihydro-6-hydroxymethylpterin-pyrophosphokinase (COG0801; EC 2.7.6.3): EXM22_RS06080 (WP_281289982.1, 171 aa), EXM22_RS07235 (WP_149485870.1, 161 aa)
- FolP, Dihydropteroate synthase (COG0294; EC 2.5.1.15): EXM22_RS07480 (WP_149485918.1, 270 aa)
- FolC, Folylpolyglutamate synthase/Dihydrofolate synthase (COG0285; EC 6.3.2.12;EC 6.3.2.17): EXM22_RS04865 (WP_149485433.1, 441 aa)
Not found in this genome: FolE2 (COG1469), FolA (COG0262)
